Murein Biosynthesis in Mycobacterium parascrofulaceum ATCC BAA 614
Subsystem of EMBL GEMs Mycobacterium parascrofulaceum ATCC BAA 614, a genome-scale metabolic model of Mycobacterium parascrofulaceum ATCC BAA 614. It holds 3 reactions and 3 genes.
The model file names no subsystems; reactions are grouped by the subsystem or pathway that their identifiers have in BiGG, VMH, KEGG or MetaCyc, so a group may be only a fragment of its pathway.

reaction | equation | compartment | EC | gene rule | PMID
MPTG: Murein polymerizing transglycosylase | 2 Undecaprenyl-diphospho-N-acetylmuramoyl-(N-acetylglucosamine)-L-ala-D-glu-meso-2,6-diaminopimeloyl-D-ala-D-ala [cytosol] -> 2 H+ [cytosol] + 2 Undecaprenyl diphosphate [cytosol] + Two linked disacharide pentapeptide murein units (uncrosslinked, middle of chain) [periplasm] | several | - | WP_085981517.1 | -
MCTP1App: Murein crosslinking transpeptidase 1A:(A2pm->D-ala) (periplasm) | Two linked disacharide pentapeptide murein units (uncrosslinked, middle of chain) -> D-Alanine + Two disacharide linked murein units, pentapeptide crosslinked tetrapeptide (A2pm->D-ala) (middle of chain) | periplasm | - | WP_007166997.1 | -
MDDCP1pp: Murein D,D-carboxypeptidase (murein5px4p) (periplasm) | H2O + Two disacharide linked murein units, pentapeptide crosslinked tetrapeptide (A2pm->D-ala) (middle of chain) -> D-Alanine + Two disacharide linked murein units, tetrapeptide corsslinked tetrapeptide (A2pm->D-ala) (middle of chain) | periplasm | 3.4.16.4 | WP_085981508.1 | -

Genes: WP_007166997.1, WP_085981508.1, WP_085981517.1